One subsystem of ecModel_batch_improved (Yeast-Species-GEMs, ec_Lachancea_fermentati_GEM), a genome-scale metabolic model of Lachancea fermentati: 3 reactions and 2 genes.

reaction | equation | compartment | EC | gene rule | PMID
squalene epoxidase (NAD) | H+ + NADH + oxygen + squalene -> (S)-2,3-epoxysqualene + H2O + NAD | endoplasmic reticulum | 1.14.14.17 | A0A1G4M7C7_LACFM | -
squalene epoxidase (NADP) | H+ + NADPH + oxygen + squalene -> (S)-2,3-epoxysqualene + H2O + NADP(+) | endoplasmic reticulum | 1.14.14.17 | A0A1G4M7C7_LACFM | -
squalene synthase | 2 farnesyl diphosphate + H+ + NADPH -> 2 diphosphate + NADP(+) + squalene | cytoplasm | 2.5.1.21 | A0A1G4MH81_LACFM | -

Subsystem: Sesquiterpenoid and triterpenoid biosynthesis